Biotin biosynthesis in Commensalibacter intestini

Class: Cofactor biosynthesis. Proteins placed by automatic annotation (unreviewed entries).

Sub-pathway: 7,8-diaminononanoate from 8-amino-7-oxononanoate (SAM route)
Step 1 of 1: adenosylmethionine--8-amino-7-oxononanoate transaminase (EC 2.6.1.62). Genes: bioA (HK18_02395, A0A251ZXQ2)
  (8S)-8-amino-7-oxononanoate + S-adenosyl-L-methionine = S-adenosyl-4-methylsulfanyl-2-oxobutanoate + (7R,8S)-7,8-diammoniononanoate [RHEA:16861]

Sub-pathway: biotin from 7,8-diaminononanoate
Step 1 of 2: dethiobiotin synthase (EC 6.3.3.3). Genes: bioD (HK18_02380, A0A251ZXM9)
  (7R,8S)-7,8-diammoniononanoate + CO2 + ATP = (4R,5S)-dethiobiotin + ADP + phosphate + 3 H(+) [RHEA:15805]
Step 2 of 2: biotin synthase (EC 2.8.1.6). Genes: bioB (HK18_11255, A0A251ZTX1)
  (4R,5S)-dethiobiotin + (sulfur carrier)-SH + 2 reduced [2Fe-2S]-[ferredoxin] + 2 S-adenosyl-L-methionine = (sulfur carrier)-H + biotin + 2 5'-deoxyadenosine + 2 L-methionine + 2 oxidized [2Fe-2S]-[ferredoxin] [RHEA:22060]
